Organism: Actinorugispora endophytica. Proteins placed by automatic annotation (unreviewed entries).

Sub-pathway: (R)-pantoate from 3-methyl-2-oxobutanoate
Step 1 of 2: 3-methyl-2-oxobutanoate hydroxymethyltransferase (EC 2.1.2.11). Genes: panB (EV190_10698, A0A4R6UY77)
  (6R)-5,10-methylene-5,6,7,8-tetrahydrofolate + 3-methyl-2-oxobutanoate + H2O = 2-dehydropantoate + (6S)-5,6,7,8-tetrahydrofolate [RHEA:11824]
Step 2 of 2: 2-dehydropantoate 2-reductase (EC 1.1.1.169). Genes: EV190_12749 (A0A4R6UGN0)
  (R)-pantoate + NADP(+) = 2-dehydropantoate + NADPH + H(+) [RHEA:16233]

Sub-pathway: beta-alanine from L-aspartate
Step 1 of 1: aspartate 1-decarboxylase (EC 4.1.1.11). Genes: panD (EV190_12837, A0A4R6UGD4)
  L-aspartate + H(+) = beta-alanine + CO2 [RHEA:19497]

Sub-pathway: (R)-pantothenate from (R)-pantoate and beta-alanine
Step 1 of 1: pantoate--beta-alanine ligase (AMP-forming) (EC 6.3.2.1). Genes: panC (EV190_101540, A0A4R6V483)
  (R)-pantoate + beta-alanine + ATP = (R)-pantothenate + AMP + diphosphate + H(+) [RHEA:10912]

Pathway: (R)-pantothenate biosynthesis (cofactor biosynthesis) in Actinorugispora endophytica.
